Pathway: Glycolysis / Gluconeogenesis - Cytobacillus firmus
KEGG pathway cfir00010
Organism: Cytobacillus firmus (Prokaryotes > Bacteria > Bacilli > Cytobacillus)
Derived from the reference map by orthology, which does not show that the pathway is active here.
Class: Metabolism > Carbohydrate metabolism

Glycolysis is the process of converting glucose into pyruvate and generating small amounts of ATP (energy) and NADH (reducing power). It is a central pathway that produces important precursor metabolites: six-carbon compounds of glucose-6P and fructose-6P and three-carbon compounds of glycerone-P, glyceraldehyde-3P, glycerate-3P, phosphoenolpyruvate, and pyruvate. Acetyl-CoA, another important precursor metabolite, is produced by oxidative decarboxylation of pyruvate. When the enzyme genes of this pathway are examined in completely sequenced genomes, the reaction steps of three-carbon compounds from glycerone-P to pyruvate form a conserved core module, which is found in almost all organisms and which sometimes contains operon structures in bacterial genomes. Gluconeogenesis is a synthesis pathway of glucose from noncarbohydrate precursors. It is essentially a reversal of glycolysis with minor variations of alternative paths.

Glycolysis (Embden-Meyerhof pathway), glucose => pyruvate (module M00001, complete in this genome)
(1) alpha-D-Glucose => alpha-D-Glucose 6-phosphate. ATP + alpha-D-Glucose <=> ADP + alpha-D-Glucose 6-phosphate (R01786, EC 2.7.1.2). Catalysed by glucokinase: NAF01_18535.
(2) alpha-D-Glucose 6-phosphate <=> D-Fructose 6-phosphate (R13199, EC 5.3.1.9). Catalysed by glucose-6-phosphate isomerase: NAF01_21070.
(3) D-Fructose 6-phosphate => D-Fructose 1,6-bisphosphate. ATP + D-Fructose 6-phosphate <=> ADP + D-Fructose 1,6-bisphosphate (R00756, EC 2.7.1.11). Catalysed by 6-phosphofructokinase 1: pfkA (NAF01_19960).
(4) D-Fructose 1,6-bisphosphate <=> Glycerone phosphate + D-Glyceraldehyde 3-phosphate (R01068, EC 4.1.2.13). Catalysed by fructose-bisphosphate aldolase, class II: NAF01_23970.
(5) Glycerone phosphate <=> D-Glyceraldehyde 3-phosphate. D-Glyceraldehyde 3-phosphate <=> Glycerone phosphate (R01015, EC 5.3.1.1). Catalysed by triosephosphate isomerase (TIM): tpiA (NAF01_21890).
(6) D-Glyceraldehyde 3-phosphate <=> 3-Phospho-D-glyceroyl phosphate. D-Glyceraldehyde 3-phosphate + Orthophosphate + NAD+ <=> 3-Phospho-D-glyceroyl phosphate + NADH + H+ (R01061, EC 1.2.1.12, 1.2.1.59). Catalysed by glyceraldehyde 3-phosphate dehydrogenase (phosphorylating): gap (NAF01_21900); glyceraldehyde-3-phosphate dehydrogenase (NAD(P)+) (phosphorylating): NAF01_19875. Alternatively: D-Glyceraldehyde 3-phosphate + Orthophosphate + NADP+ <=> 3-Phospho-D-glyceroyl phosphate + NADPH + H+ (R01063, EC 1.2.1.59). Catalysed by glyceraldehyde-3-phosphate dehydrogenase (NAD(P)+) (phosphorylating): NAF01_19875.
(7) 3-Phospho-D-glyceroyl phosphate <=> 3-Phospho-D-glycerate. ATP + 3-Phospho-D-glycerate <=> ADP + 3-Phospho-D-glyceroyl phosphate (R01512, EC 2.7.2.3). Catalysed by phosphoglycerate kinase: NAF01_21895.
(8) 3-Phospho-D-glycerate <=> 2-Phospho-D-glycerate. 2-Phospho-D-glycerate <=> 3-Phospho-D-glycerate (R01518, EC 5.4.2.11, 5.4.2.12). Catalysed by 2,3-bisphosphoglycerate-dependent phosphoglycerate mutase: NAF01_18090; 2,3-bisphosphoglycerate-independent phosphoglycerate mutase: gpmI (NAF01_21885); 2,3-bisphosphoglycerate-dependent phosphoglycerate mutase: NAF01_04610.
(9) 2-Phospho-D-glycerate <=> Phosphoenolpyruvate. 2-Phospho-D-glycerate <=> Phosphoenolpyruvate + H2O (R00658, EC 4.2.1.11). Catalysed by enolase 1/2/3: eno (NAF01_21880).
(10) Phosphoenolpyruvate => Pyruvate. ATP + Pyruvate <=> ADP + Phosphoenolpyruvate (R00200, EC 2.7.1.40). Catalysed by pyruvate kinase: pyk (NAF01_19955).

Gluconeogenesis, oxaloacetate => fructose-6P (module M00003, complete in this genome)
(1) Oxaloacetate => Phosphoenolpyruvate. ATP + Oxaloacetate <=> ADP + Phosphoenolpyruvate + CO2 (R00341, EC 4.1.1.49). Catalysed by phosphoenolpyruvate carboxykinase (ATP): pckA (NAF01_20505).
(2) Phosphoenolpyruvate <=> 2-Phospho-D-glycerate. Reaction R00658 (eno), as in step 9 of module M00001.
(3) 2-Phospho-D-glycerate <=> 3-Phospho-D-glycerate. Reaction R01518 (NAF01_18090, gpmI, NAF01_04610), as in step 8 of module M00001.
(4) 3-Phospho-D-glycerate <=> 3-Phospho-D-glyceroyl phosphate. Reaction R01512 (NAF01_21895), as in step 7 of module M00001.
(5) 3-Phospho-D-glyceroyl phosphate <=> D-Glyceraldehyde 3-phosphate. Reaction R01061 (gap, NAF01_19875), as in step 6 of module M00001. Alternatively: Reaction R01063 (NAF01_19875), as in step 6 of module M00001.
(6) D-Glyceraldehyde 3-phosphate <=> Glycerone phosphate. Reaction R01015 (tpiA), as in step 5 of module M00001.
(7) Glycerone phosphate + D-Glyceraldehyde 3-phosphate <=> D-Fructose 1,6-bisphosphate. Reaction R01068 (NAF01_23970), as in step 4 of module M00001.
(8) D-Fructose 1,6-bisphosphate => D-Fructose 6-phosphate. D-Fructose 1,6-bisphosphate + H2O <=> D-Fructose 6-phosphate + Orthophosphate (R00762, EC 3.1.3.11). Catalysed by fructose-1,6-bisphosphatase II: glpX (NAF01_23955).

Pyruvate oxidation, pyruvate => acetyl-CoA (module M00307, complete in this genome)
(1) Pyruvate + Thiamin diphosphate => 2-(alpha-Hydroxyethyl)thiamine diphosphate. Pyruvate + Thiamin diphosphate <=> 2-(alpha-Hydroxyethyl)thiamine diphosphate + CO2 (R00014, EC 1.2.4.1). Catalysed by pyruvate dehydrogenase E1 component subunit alpha: pdhA (NAF01_08305); pyruvate dehydrogenase E1 component subunit beta: NAF01_08310.
(2) 2-(alpha-Hydroxyethyl)thiamine diphosphate + Enzyme N6-(lipoyl)lysine <=> [Dihydrolipoyllysine-residue acetyltransferase] S-acetyldihydrolipoyllysine + Thiamin diphosphate (R03270, EC 1.2.4.1). Catalysed by pyruvate dehydrogenase E1 component subunit alpha: pdhA; pyruvate dehydrogenase E1 component subunit beta: NAF01_08310.
(3) [Dihydrolipoyllysine-residue acetyltransferase] S-acetyldihydrolipoyllysine <=> Acetyl-CoA + Enzyme N6-(dihydrolipoyl)lysine. Acetyl-CoA + Enzyme N6-(dihydrolipoyl)lysine <=> CoA + [Dihydrolipoyllysine-residue acetyltransferase] S-acetyldihydrolipoyllysine (R02569, EC 2.3.1.12). Catalysed by pyruvate dehydrogenase E2 component (dihydrolipoyllysine-residue acetyltransferase): NAF01_08315, NAF01_23185.
- Alternative to steps 1-3: Pyruvate => Acetyl-CoA. Pyruvate + CoA + NAD+ <=> Acetyl-CoA + CO2 + NADH + H+ (R00209, EC 1.2.1.104). Catalysed by pyruvate dehydrogenase E1 component subunit alpha: pdhA; pyruvate dehydrogenase E1 component subunit beta: NAF01_08310; dihydrolipoyl dehydrogenase: lpdA (NAF01_08320), lpdA (NAF01_10830), lpdA (NAF01_18200), lpdA (NAF01_23180); pyruvate dehydrogenase E2 component (dihydrolipoyllysine-residue acetyltransferase): NAF01_08315, NAF01_23185. Alternatively: 2 Reduced ferredoxin + Acetyl-CoA + CO2 + 2 H+ <=> 2 Oxidized ferredoxin + Pyruvate + CoA (R01196, EC 1.2.7.11). Catalysed by 2-oxoglutarate/2-oxoacid ferredoxin oxidoreductase subunit alpha: NAF01_09605; 2-oxoglutarate/2-oxoacid ferredoxin oxidoreductase subunit beta: NAF01_09610.
(4) Enzyme N6-(dihydrolipoyl)lysine <=> Enzyme N6-(lipoyl)lysine. Enzyme N6-(dihydrolipoyl)lysine + NAD+ <=> Enzyme N6-(lipoyl)lysine + NADH + H+ (R07618, EC 1.8.1.4). Catalysed by dihydrolipoyl dehydrogenase: lpdA.

Further reactions
- alpha-D-Glucose <=> beta-D-Glucose (R01602, EC 5.1.3.3). Catalysed by aldose 1-epimerase: NAF01_13360.
- beta-D-Glucose => beta-D-Glucose 6-phosphate. ATP + beta-D-Glucose <=> ADP + beta-D-Glucose 6-phosphate (R01600, EC 2.7.1.2). Catalysed by glucokinase: NAF01_18535.
- alpha-D-Glucose 6-phosphate <=> beta-D-Glucose 6-phosphate (R02739, EC 5.3.1.9). Catalysed by glucose-6-phosphate isomerase: NAF01_21070.
- alpha-D-Glucose 6-phosphate <=> beta-D-Fructose 6-phosphate (R02740, EC 5.3.1.9). Catalysed by glucose-6-phosphate isomerase: NAF01_21070.
- Acetyl-CoA => Acetate. ATP + Acetate + CoA <=> ADP + Acetyl-CoA + Orthophosphate (R00229, EC 6.2.1.13). Catalysed by acetate---CoA ligase (ADP-forming): NAF01_23120.
- Acetate => Acetyl-CoA. ATP + Acetate + CoA <=> AMP + Diphosphate + Acetyl-CoA (R00235, EC 6.2.1.1). Catalysed by acetyl-CoA synthetase: NAF01_20125, acsA (NAF01_20195).
- Acetaldehyde <=> Acetate. Acetaldehyde + NAD+ + H2O <=> Acetate + NADH + H+ (R00710, EC 1.2.1.3). Catalysed by aldehyde dehydrogenase (NAD+): NAF01_11550, NAF01_12425, NAF01_21970.
- (S)-Lactate <=> Pyruvate. (S)-Lactate + NAD+ <=> Pyruvate + NADH + H+ (R00703, EC 1.1.1.27). Catalysed by L-lactate dehydrogenase: NAF01_18560, NAF01_24535.
- Ethanol <=> Acetaldehyde. Ethanol + NADP+ <=> Acetaldehyde + NADPH + H+ (R00746, EC 1.1.1.2). Catalysed by alcohol dehydrogenase (NADP+): NAF01_03460.
- Ethanol <=> Acetaldehyde. Ethanol + NAD+ <=> Acetaldehyde + NADH + H+ (R00754, EC 1.1.1.1). Catalysed by S-(hydroxymethyl)glutathione dehydrogenase / alcohol dehydrogenase: NAF01_04855, NAF01_11345, NAF01_14180.
- D-Glucose 1-phosphate <=> alpha-D-Glucose 6-phosphate (R00959, EC 5.4.2.2). Catalysed by phosphoglucomutase: NAF01_06200, NAF01_22835.
- D-Glucose => alpha-D-Glucose 6-phosphate. Protein N(pi)-phospho-L-histidine + D-Glucose <=> Protein histidine + alpha-D-Glucose 6-phosphate (R02738, EC 2.7.1.199). Catalysed by sugar PTS system EIIA component: NAF01_16860; maltose/glucose PTS system EIICB component: NAF01_03120, malX (NAF01_22815); glucose PTS system EIICBA or EIICB component: ptsG (NAF01_01755).
- Salicin => Salicin 6-phosphate. Protein N(pi)-phospho-L-histidine + Salicin <=> Protein histidine + Salicin 6-phosphate (R04394, EC 2.7.1.-). Catalysed by sugar PTS system EIIA component: NAF01_16860.
- Salicin 6-phosphate => beta-D-Glucose 6-phosphate. Salicin 6-phosphate + H2O <=> Salicyl alcohol + beta-D-Glucose 6-phosphate (R05134, EC 3.2.1.86). Catalysed by 6-phospho-beta-glucosidase: NAF01_12980.
- Arbutin => Arbutin 6-phosphate. Protein N(pi)-phospho-L-histidine + Arbutin <=> Protein histidine + Arbutin 6-phosphate (R05132, EC 2.7.1.-). Catalysed by sugar PTS system EIIA component: NAF01_16860.
- Arbutin 6-phosphate => beta-D-Glucose 6-phosphate. Arbutin 6-phosphate + H2O <=> Hydroquinone + beta-D-Glucose 6-phosphate (R05133, EC 3.2.1.86). Catalysed by 6-phospho-beta-glucosidase: NAF01_12980.

Compounds on the reference map, across all species
Pyruvate; Acetyl-CoA; D-Glucose; Acetate; Oxaloacetate; Thiamin diphosphate; Phosphoenolpyruvate; Acetaldehyde; D-Fructose 6-phosphate; D-Glucose 1-phosphate; Glycerone phosphate; D-Glyceraldehyde 3-phosphate; (S)-Lactate; 3-Phospho-D-glycerate; beta-D-Glucose; 3-Phospho-D-glyceroyl phosphate; alpha-D-Glucose; D-Fructose 1,6-bisphosphate; Ethanol; 2-Phospho-D-glycerate; alpha-D-Glucose 6-phosphate; 2,3-Bisphospho-D-glycerate; beta-D-Glucose 6-phosphate; Salicin; 2-(alpha-Hydroxyethyl)thiamine diphosphate; Arbutin; Arbutin 6-phosphate; Salicin 6-phosphate; Enzyme N6-(lipoyl)lysine; Enzyme N6-(dihydrolipoyl)lysine; [Dihydrolipoyllysine-residue acetyltransferase] S-acetyldihydrolipoyllysine

Modules complete in this genome
- Glycolysis, core module involving three-carbon compounds (M00002)
- Gluconeogenesis, oxaloacetate => fructose-6P (M00003)
- Glycolysis (Embden-Meyerhof pathway), glucose => pyruvate (M00001)
- Pyruvate oxidation, pyruvate => acetyl-CoA (M00307)

Related pathways
- Citrate cycle (TCA cycle); Pentose phosphate pathway; Starch and sucrose metabolism; Pyruvate metabolism; Propanoate metabolism; Carbon fixation by Calvin cycle
